Pyridoxal 5'-phosphate salvage in Shewanella psychrophila

Class: Cofactor metabolism. Proteins placed by automatic annotation (unreviewed entries).

Sub-pathway: pyridoxal 5'-phosphate from pyridoxine 5'-phosphate
Step 1 of 1: pyridoxal 5'-phosphate synthase (EC 1.4.3.5). Genes: pdxH (Sps_01342, A0A1S6HLX8)
  pyridoxine 5'-phosphate + O2 = pyridoxal 5'-phosphate + H2O2 [RHEA:15149]
  pyridoxamine 5'-phosphate + O2 + H2O = pyridoxal 5'-phosphate + H2O2 + NH4(+) [RHEA:15817]
